# Pentose phosphate pathway - Pteropus vampyrus (large flying fox)
KEGG pathway pvp00030
Organism: Pteropus vampyrus (large flying fox) (Eukaryotes > Animals > Mammals > Chiroptera)
Genes are placed on KEGG's reference pathway by orthology. The organism may not use every step.
Class: Metabolism > Carbohydrate metabolism

The pentose phosphate pathway is a process of glucose turnover that produces NADPH as reducing equivalents and pentoses as essential parts of nucleotides. There are two different phases in the pathway. One is irreversible oxidative phase in which glucose-6P is converted to ribulose-5P by oxidative decarboxylation, and NADPH is generated. The other is reversible non-oxidative phase in which phosphorylated sugars are interconverted to generate xylulose-5P, ribulose-5P, and ribose-5P. Phosphoribosyl pyrophosphate (PRPP) formed from ribose-5P is an activated compound used in the biosynthesis of histidine and purine/pyrimidine nucleotides. This pathway map also shows the Entner-Doudoroff pathway where 6-P-gluconate is dehydrated and then cleaved into pyruvate and glyceraldehyde-3P.

## Pentose phosphate pathway (Pentose phosphate cycle) (module M00004, complete in this genome)
Step 1: beta-D-Glucose 6-phosphate => D-Glucono-1,5-lactone 6-phosphate. beta-D-Glucose 6-phosphate + NADP+ <=> D-Glucono-1,5-lactone 6-phosphate + NADPH + H+ (R02736, EC 1.1.1.363, 1.1.1.49). Catalysed by glucose-6-phosphate 1-dehydrogenase: G6PD (105302504); hexose-6-phosphate dehydrogenase: H6PD (105307224). Alternatively: beta-D-Glucose 6-phosphate + NAD+ <=> D-Glucono-1,5-lactone 6-phosphate + NADH + H+ (R10907, EC 1.1.1.363). Catalysed by glucose-6-phosphate 1-dehydrogenase: G6PD.
Step 2: D-Glucono-1,5-lactone 6-phosphate => 6-Phospho-D-gluconate. D-Glucono-1,5-lactone 6-phosphate + H2O <=> 6-Phospho-D-gluconate (R02035, EC 3.1.1.31). Catalysed by 6-phosphogluconolactonase: PGLS (105296619); hexose-6-phosphate dehydrogenase: H6PD.
Step 3: 6-Phospho-D-gluconate => D-Ribulose 5-phosphate. 6-Phospho-D-gluconate + NADP+ <=> D-Ribulose 5-phosphate + CO2 + NADPH + H+ (R01528, EC 1.1.1.44). Catalysed by 6-phosphogluconate dehydrogenase: PGD (105294431). Alternatively: 6-Phospho-D-gluconate + NAD+ <=> D-Ribulose 5-phosphate + CO2 + NADH + H+ (R10221, EC 1.1.1.343). Catalysed by 6-phosphogluconate dehydrogenase: PGD.
Step 4: D-Ribulose 5-phosphate <=> D-Xylulose 5-phosphate (R01529, EC 5.1.3.1). Catalysed by ribulose-phosphate 3-epimerase: RPE (105298387).
Step 5: From the product of step 3: D-Ribulose 5-phosphate <=> D-Ribose 5-phosphate. D-Ribose 5-phosphate <=> D-Ribulose 5-phosphate (R01056, EC 5.3.1.6). Catalysed by ribose 5-phosphate isomerase A: RPIA (105302323).
Step 6: D-Ribose 5-phosphate + D-Xylulose 5-phosphate <=> Sedoheptulose 7-phosphate + D-Glyceraldehyde 3-phosphate. Sedoheptulose 7-phosphate + D-Glyceraldehyde 3-phosphate <=> D-Ribose 5-phosphate + D-Xylulose 5-phosphate (R01641, EC 2.2.1.1). Catalysed by transketolase: TKTL2 (105294484), TKTL1 (105302492), TKT (105304347).
Step 7: Sedoheptulose 7-phosphate + D-Glyceraldehyde 3-phosphate <=> D-Erythrose 4-phosphate + D-Fructose 6-phosphate (R08575, EC 2.2.1.2). Catalysed by transaldolase: TALDO1 (105305957).
Step 8: D-Erythrose 4-phosphate + D-Xylulose 5-phosphate <=> D-Fructose 6-phosphate + D-Glyceraldehyde 3-phosphate. D-Fructose 6-phosphate + D-Glyceraldehyde 3-phosphate <=> D-Erythrose 4-phosphate + D-Xylulose 5-phosphate (R01067, EC 2.2.1.1). Catalysed by transketolase: TKTL2, TKTL1, TKT.
Step 9: D-Fructose 6-phosphate <=> alpha-D-Glucose 6-phosphate. alpha-D-Glucose 6-phosphate <=> D-Fructose 6-phosphate (R13199, EC 5.3.1.9). Catalysed by glucose-6-phosphate isomerase: GPI (105299882).
Step 10: alpha-D-Glucose 6-phosphate <=> beta-D-Glucose 6-phosphate (R02739, EC 5.3.1.9). Catalysed by glucose-6-phosphate isomerase: GPI.

## Further reactions
  D-Fructose 6-phosphate => D-Fructose 1,6-bisphosphate. ATP + D-Fructose 6-phosphate <=> ADP + D-Fructose 1,6-bisphosphate (R00756, EC 2.7.1.11). Catalysed by 6-phosphofructokinase 1: PFKM (105297506), PFKP (105299190), PFKL (105303034).
  D-Fructose 1,6-bisphosphate <=> D-Glyceraldehyde 3-phosphate. D-Fructose 1,6-bisphosphate <=> Glycerone phosphate + D-Glyceraldehyde 3-phosphate (R01068, EC 4.1.2.13). Catalysed by fructose-bisphosphate aldolase, class I: ALDOC (105291920), ALDOB (105296263), ALDOA (105304561).
  D-Ribose 5-phosphate <=> 5-Phospho-alpha-D-ribose 1-diphosphate. ATP + D-Ribose 5-phosphate <=> AMP + 5-Phospho-alpha-D-ribose 1-diphosphate (R01049, EC 2.7.6.1). Catalysed by ribose-phosphate pyrophosphokinase: PRPS1L1 (105293883), PRPS2 (105294041), PRPS1 (105296111).
  D-Fructose 1,6-bisphosphate => D-Fructose 6-phosphate. D-Fructose 1,6-bisphosphate + H2O <=> D-Fructose 6-phosphate + Orthophosphate (R00762, EC 3.1.3.11). Catalysed by fructose-1,6-bisphosphatase I: FBP1 (105306919), FBP2 (105306920).
  alpha-D-Glucose 6-phosphate <=> beta-D-Fructose 6-phosphate (R02740, EC 5.3.1.9). Catalysed by glucose-6-phosphate isomerase: GPI.
  D-Gluconic acid => 6-Phospho-D-gluconate. ATP + D-Gluconic acid <=> ADP + 6-Phospho-D-gluconate (R01737, EC 2.7.1.12). Catalysed by gluconokinase: IDNK (105300031).
  D-Glycerate => 2-Phospho-D-glycerate. D-Glycerate + ATP <=> 2-Phospho-D-glycerate + ADP (R08572, EC 2.7.1.165). Catalysed by glycerate 2-kinase: GLYCTK (105300368).
  D-Glucono-1,5-lactone => D-Gluconic acid. D-Glucono-1,5-lactone + H2O <=> D-Gluconic acid (R01519, EC 3.1.1.17). Catalysed by gluconolactonase: RGN (105305448).
  D-Ribose <=> D-Ribose 5-phosphate. ATP + D-Ribose <=> ADP + D-Ribose 5-phosphate (R01051, EC 2.7.1.15). Catalysed by ribokinase: RBKS (105299130).
  alpha-D-Ribose 1-phosphate <=> D-Ribose 5-phosphate (R01057, EC 5.4.2.2, 5.4.2.7). Catalysed by phosphoglucomutase: PGM1 (105298357); phosphoglucomutase / phosphopentomutase: PGM2 (105295806).
  Sedoheptulose => Sedoheptulose 7-phosphate. ATP + Sedoheptulose <=> ADP + Sedoheptulose 7-phosphate (R01844, EC 2.7.1.14). Catalysed by sedoheptulokinase: SHPK (105291817).
  2-Deoxy-D-ribose 1-phosphate <=> 2-Deoxy-D-ribose 5-phosphate (R02749, EC 5.4.2.7). Catalysed by phosphoglucomutase / phosphopentomutase: PGM2.
  2-Deoxy-D-ribose 5-phosphate <=> D-Glyceraldehyde 3-phosphate. 2-Deoxy-D-ribose 5-phosphate <=> D-Glyceraldehyde 3-phosphate + Acetaldehyde (R01066, EC 4.1.2.4). Catalysed by deoxyribose-phosphate aldolase: DERA (105300633).
  Deoxyribose <=> 2-Deoxy-D-ribose 5-phosphate. 2-Deoxy-D-ribose 5-phosphate + ADP <=> Deoxyribose + ATP (R02750, EC 2.7.1.15). Catalysed by ribokinase: RBKS.

## Modules complete in this genome
  Pentose phosphate pathway (Pentose phosphate cycle) (M00004)
  PRPP biosynthesis, ribose-5P => PRPP (M00005)
  Pentose phosphate pathway, oxidative phase, glucose-6P => ribulose-5P (M00006)
  Pentose phosphate pathway, non-oxidative phase, fructose-6P => ribose-5P (M00007)
